One subsystem of AGORA2 Proteus vulgaris NCTC13145, a genome-scale metabolic model of Proteus vulgaris NCTC13145, version 2.01: 18 reactions and 31 genes.
Reactions are grouped by the subsystem they have in other AGORA2 strains.

reaction | equation | compartment | EC | gene rule | PMID
aconitase (half-reaction A, Citrate hydro-lyase) | Citrate <=> cis-Aconitate + H2O | cytoplasm | 4.2.1.3 | Proteus_vulgaris_NCTC13145__.RAST.CDS.685 or Proteus_vulgaris_NCTC13145__.RAST.CDS.681 or Proteus_vulgaris_NCTC13145__.RAST.CDS.682 or Proteus_vulgaris_NCTC13145__.RAST.CDS.684 or Proteus_vulgaris_NCTC13145__.RAST.CDS.686 or Proteus_vulgaris_NCTC13145__.RAST.CDS.683 or (unknown gene and (Proteus_vulgaris_NCTC13145__.RAST.CDS.3889 or Proteus_vulgaris_NCTC13145__.RAST.CDS.3890 or Proteus_vulgaris_NCTC13145__.RAST.CDS.3891 or Proteus_vulgaris_NCTC13145__.RAST.CDS.3893 or Proteus_vulgaris_NCTC13145__.RAST.CDS.3888 or Proteus_vulgaris_NCTC13145__.RAST.CDS.3892)) | -
aconitase (half-reaction B, Isocitrate hydro-lyase) | cis-Aconitate + H2O <=> Isocitrate | cytoplasm | 4.2.1.3 | Proteus_vulgaris_NCTC13145__.RAST.CDS.686 or Proteus_vulgaris_NCTC13145__.RAST.CDS.684 or Proteus_vulgaris_NCTC13145__.RAST.CDS.682 or Proteus_vulgaris_NCTC13145__.RAST.CDS.681 or Proteus_vulgaris_NCTC13145__.RAST.CDS.685 or Proteus_vulgaris_NCTC13145__.RAST.CDS.683 or ((Proteus_vulgaris_NCTC13145__.RAST.CDS.3893 or Proteus_vulgaris_NCTC13145__.RAST.CDS.3890 or Proteus_vulgaris_NCTC13145__.RAST.CDS.3891 or Proteus_vulgaris_NCTC13145__.RAST.CDS.3889 or Proteus_vulgaris_NCTC13145__.RAST.CDS.3892 or Proteus_vulgaris_NCTC13145__.RAST.CDS.3888) and unknown gene) | -
Isocitrate lyase | Isocitrate => glyoxylate + Succinate | cytoplasm | 4.1.3.1 | Proteus_vulgaris_NCTC13145__.RAST.CDS.1364 | -
succinate dehydrogenase | FAD + Succinate <=> FADH2 + Fumarate | cytoplasm | 1.3.5.2 | Proteus_vulgaris_NCTC13145__.RAST.CDS.2999 or Proteus_vulgaris_NCTC13145__.RAST.CDS.3000 or (unknown gene and (Proteus_vulgaris_NCTC13145__.RAST.CDS.2266 or Proteus_vulgaris_NCTC13145__.RAST.CDS.3003) and (Proteus_vulgaris_NCTC13145__.RAST.CDS.3002 or Proteus_vulgaris_NCTC13145__.RAST.CDS.2267 or Proteus_vulgaris_NCTC13145__.RAST.CDS.3001)) or Proteus_vulgaris_NCTC13145__.RAST.CDS.2264 or Proteus_vulgaris_NCTC13145__.RAST.CDS.2265 | -
fumarate reductase | Fumarate + Menaquinol 8 => Menaquinone 8 + Succinate | cytoplasm | 1.3.99.1 | Proteus_vulgaris_NCTC13145__.RAST.CDS.3002 or Proteus_vulgaris_NCTC13145__.RAST.CDS.2267 or Proteus_vulgaris_NCTC13145__.RAST.CDS.3001 or (Proteus_vulgaris_NCTC13145__.RAST.CDS.2999 and Proteus_vulgaris_NCTC13145__.RAST.CDS.2264 and unknown genes and Proteus_vulgaris_NCTC13145__.RAST.CDS.2265 and Proteus_vulgaris_NCTC13145__.RAST.CDS.3000) or ((Proteus_vulgaris_NCTC13145__.RAST.CDS.3003 or Proteus_vulgaris_NCTC13145__.RAST.CDS.2266) and (Proteus_vulgaris_NCTC13145__.RAST.CDS.2267 or Proteus_vulgaris_NCTC13145__.RAST.CDS.3002 or Proteus_vulgaris_NCTC13145__.RAST.CDS.3001)) | -
succinate dehydrogenase (irreversible) | Ubiquinone-8 + Succinate => Fumarate + Ubiquinol-8 | cytoplasm | 1.3.5.2 | Proteus_vulgaris_NCTC13145__.RAST.CDS.2267 or Proteus_vulgaris_NCTC13145__.RAST.CDS.3002 or Proteus_vulgaris_NCTC13145__.RAST.CDS.3001 or (Proteus_vulgaris_NCTC13145__.RAST.CDS.2999 and Proteus_vulgaris_NCTC13145__.RAST.CDS.2264 and unknown genes and Proteus_vulgaris_NCTC13145__.RAST.CDS.3000 and Proteus_vulgaris_NCTC13145__.RAST.CDS.2265) or ((Proteus_vulgaris_NCTC13145__.RAST.CDS.3003 or Proteus_vulgaris_NCTC13145__.RAST.CDS.2266) and (Proteus_vulgaris_NCTC13145__.RAST.CDS.2267 or Proteus_vulgaris_NCTC13145__.RAST.CDS.3002 or Proteus_vulgaris_NCTC13145__.RAST.CDS.3001)) | -
fumarate reductase | 2-Demethylmenaquinol 8 + Fumarate => 2-Demethylmenaquinone 8 + Succinate | cytoplasm | 1.3.99.1 | Proteus_vulgaris_NCTC13145__.RAST.CDS.3002 or Proteus_vulgaris_NCTC13145__.RAST.CDS.2267 or Proteus_vulgaris_NCTC13145__.RAST.CDS.3001 or (Proteus_vulgaris_NCTC13145__.RAST.CDS.3000 and Proteus_vulgaris_NCTC13145__.RAST.CDS.2265 and unknown genes and Proteus_vulgaris_NCTC13145__.RAST.CDS.2264 and Proteus_vulgaris_NCTC13145__.RAST.CDS.2999) or ((Proteus_vulgaris_NCTC13145__.RAST.CDS.2266 or Proteus_vulgaris_NCTC13145__.RAST.CDS.3003) and (Proteus_vulgaris_NCTC13145__.RAST.CDS.2267 or Proteus_vulgaris_NCTC13145__.RAST.CDS.3002 or Proteus_vulgaris_NCTC13145__.RAST.CDS.3001)) | -
succinyl-CoA synthetase (ADP-forming) | ATP + CoA + Succinate <=> ADP + phosphate + Succinyl-CoA | cytoplasm | 6.2.1.5 | Proteus_vulgaris_NCTC13145__.RAST.CDS.3006 and Proteus_vulgaris_NCTC13145__.RAST.CDS.3007 | -
succinyl-CoA:enzyme N6-(dihydrolipoyl)lysine S-succinyltransferase, irreversible | dihydrolipoamide + Succinyl-CoA => S-Succinyldihydrolipoamide + CoA | cytoplasm | - | Proteus_vulgaris_NCTC13145__.RAST.CDS.3005 | -
3-Carboxy-1-hydroxypropyl-ThPP:lipoamide | 3-Carboxy-1-hydroxypropyl-ThPP + lipoamide <=> S-Succinyldihydrolipoamide + Thiamine diphosphate | cytoplasm | 1.2.4.2 | Proteus_vulgaris_NCTC13145__.RAST.CDS.3004 | -
2-oxoglutarate dehydrogenase | 2-Oxoglutarate + H+ + Thiamine diphosphate => 3-Carboxy-1-hydroxypropyl-ThPP + CO2 | cytoplasm | 1.2.4.2 | Proteus_vulgaris_NCTC13145__.RAST.CDS.3004 | -
fumarate reductase | Fumarate + Ubiquinol-8 => Ubiquinone-8 + Succinate | cytoplasm | 1.3.99.1 | - | -
Fumarase | Fumarate + H2O <=> L-malate | cytoplasm | 4.2.1.2 | Proteus_vulgaris_NCTC13145__.RAST.CDS.3856 | -
Malate Dehydrogenase | L-malate + NAD+ <=> H+ + NADH + Oxaloacetate | cytoplasm | 1.1.1.299, 1.1.1.37 | Proteus_vulgaris_NCTC13145__.RAST.CDS.2044 | -
Oxaloacetate synthase, reversible | Citrate + CoA + H+ <=> Acetyl-CoA + H2O + Oxaloacetate | cytoplasm | 2.3.3.1, 2.3.3.3, 4.1.3.7 | Proteus_vulgaris_NCTC13145__.RAST.CDS.2997 | -
phosphoenolpyruvate carboxykinase | ATP + Oxaloacetate => ADP + CO2 + Phosphoenolpyruvate | cytoplasm | 4.1.1.49 | Proteus_vulgaris_NCTC13145__.RAST.CDS.1633 | -
malic enzyme (NAD) | L-malate + NAD+ => CO2 + NADH + Pyruvate | cytoplasm | 1.1.1.38 | Proteus_vulgaris_NCTC13145__.RAST.CDS.415 | -
succinate dehyrdogenase | FADH2 + Ubiquinone-8 <=> FAD + Ubiquinol-8 | cytoplasm | 1.3.99.1 | ((Proteus_vulgaris_NCTC13145__.RAST.CDS.3003 or Proteus_vulgaris_NCTC13145__.RAST.CDS.2266) and (Proteus_vulgaris_NCTC13145__.RAST.CDS.3002 or Proteus_vulgaris_NCTC13145__.RAST.CDS.2267 or Proteus_vulgaris_NCTC13145__.RAST.CDS.3001)) or Proteus_vulgaris_NCTC13145__.RAST.CDS.2999 or Proteus_vulgaris_NCTC13145__.RAST.CDS.3000 | -

Genes: Proteus_vulgaris_NCTC13145__.RAST.CDS.3004, Proteus_vulgaris_NCTC13145__.RAST.CDS.685, Proteus_vulgaris_NCTC13145__.RAST.CDS.681, Proteus_vulgaris_NCTC13145__.RAST.CDS.682, Proteus_vulgaris_NCTC13145__.RAST.CDS.684, Proteus_vulgaris_NCTC13145__.RAST.CDS.686, Proteus_vulgaris_NCTC13145__.RAST.CDS.683, Proteus_vulgaris_NCTC13145__.RAST.CDS.3889, Proteus_vulgaris_NCTC13145__.RAST.CDS.3890, Proteus_vulgaris_NCTC13145__.RAST.CDS.3891, Proteus_vulgaris_NCTC13145__.RAST.CDS.3893, Proteus_vulgaris_NCTC13145__.RAST.CDS.3888, Proteus_vulgaris_NCTC13145__.RAST.CDS.3892, Proteus_vulgaris_NCTC13145__.RAST.CDS.3002, Proteus_vulgaris_NCTC13145__.RAST.CDS.2267, Proteus_vulgaris_NCTC13145__.RAST.CDS.3001, Proteus_vulgaris_NCTC13145__.RAST.CDS.2999, Proteus_vulgaris_NCTC13145__.RAST.CDS.2264, Proteus_vulgaris_NCTC13145__.RAST.CDS.2265, Proteus_vulgaris_NCTC13145__.RAST.CDS.3000, Proteus_vulgaris_NCTC13145__.RAST.CDS.3003, Proteus_vulgaris_NCTC13145__.RAST.CDS.2266, Proteus_vulgaris_NCTC13145__.RAST.CDS.3856, Proteus_vulgaris_NCTC13145__.RAST.CDS.1364, Proteus_vulgaris_NCTC13145__.RAST.CDS.2044, Proteus_vulgaris_NCTC13145__.RAST.CDS.415, Proteus_vulgaris_NCTC13145__.RAST.CDS.2997, Proteus_vulgaris_NCTC13145__.RAST.CDS.1633, Proteus_vulgaris_NCTC13145__.RAST.CDS.3006, Proteus_vulgaris_NCTC13145__.RAST.CDS.3007, Proteus_vulgaris_NCTC13145__.RAST.CDS.3005

Subsystem: Citric acid cycle